Malonyl-CoA biosynthesis in Brumimicrobium salinarum

Class: Lipid metabolism. Proteins placed by automatic annotation (unreviewed entries).

Sub-pathway: malonyl-CoA from acetyl-CoA
Step 1 of 1: biotin carboxylase (EC 6.3.4.14). Genes: accC (CW751_02630, A0A2I0R6N5)
  N(6)-biotinyl-L-lysyl-[protein] + hydrogencarbonate + ATP = N(6)-carboxybiotinyl-L-lysyl-[protein] + ADP + phosphate + H(+) [RHEA:13501]
Step 1 of 1: acetyl-CoA carboxytransferase (EC 2.1.3.15). Genes: accA (CW751_07395, A0A2I0R320), accD (CW751_05025, A0A2I0R4E5)
  N(6)-carboxybiotinyl-L-lysyl-[protein] + acetyl-CoA = N(6)-biotinyl-L-lysyl-[protein] + malonyl-CoA [RHEA:54728]
